# Cell adhesion molecules - Rattus norvegicus (rat)
KEGG pathway rno04514
Organism: Rattus norvegicus (rat) (Eukaryotes > Animals > Mammals > Rodents)
Projected from a reference pathway through KEGG orthologs, so not all of it need apply to this organism.
Class: Environmental Information Processing > Signaling molecules and interaction

Cell adhesion molecules (CAMs) are (glyco)proteins expressed on the cell surface and play a critical role in a wide array of biologic processes that include hemostasis, the immune response, inflammation, embryogenesis, and development of neuronal tissue. There are four main groups: the integrin family, the immunoglobulin superfamily, selectins, and cadherins. Membrane proteins that mediate immune cell–cell interactions fall into different categories, namely those involved in antigen recognition, costimulation and cellular adhesion. Furthermore cell-cell adhesions are important for brain morphology and highly coordinated brain functions such as memory and learning. During early development of the nervous system, neurons elongate their axons towards their targets and establish and maintain synapses through formation of cell-cell adhesions. Cell-cell adhesions also underpin axon-axon contacts and link neurons with supporting schwann cells and oligodendrocytes.

Interactions and regulation (reference wiring, genes placed by orthology)
  Key: -> activation, -| inhibition, => induced expression, =| repressed expression, --- binding, -+- dissociation, ..> indirect effect, -/- lost interaction, ... state change.
  Cldn25 group (Cldn25, Cldn34c4, Cldn16, Cldn6, Cldn9, Cldn10, Cldn23, Cldn19, Cldn2, Cldn14, Cldn8, Cldn17, Cldn15, Cldn4, Cldn22, Cldn18, Cldn12, Cldn24, Cldn1, Cldn3, Cldn5, Cldn7, Cldn20, Cldn34d, Cldn34e, Cldn11) --- Cldn25 group
  Ocln --- Ocln
  F11r --- F11r; the complex of Itgb2 + Itgal
  the complex of Itgb2 + Itgal -> Icam1
  Nectin3 --- Nectin1
  Cd80 -> Cd28; Ctla4; Cd274
  Cd86 -> Cd28; Ctla4
  Icoslg -> Icos; Cd28; Ctla4
  Vsir -> Igsf11
  Cd274 -> Cd80
  RT1-M3-1 group (RT1-M3-1, RT1-N3, RT1-O1, RT1-A1, RT1-A2, RT1-M2, RT1-M1-4, RT1-S3, RT1-M4, RT1-A3, RT1-N2, RT1-M6-2, RT1-M6-1, RT1-M1-2, RT1-M5, H2-q7-ps1, RT1-M1-5, H2-m10.6l, RT1-O1l1, RT1-CE12, RT1-CE1, RT1-CE5, RT1-T24-1, RT1-CE7, RT1-T18, RT1-CE2, RT1-CE4, RT1-T24-4, RT1-T24-3, RT1-CE15, RT1-CE13, RT1-CE11, RT1-CE10, RT1-CE3, RT1-CE16) -> Cd8a/Cd8b
  Icam1/Icam2 -> the complex of Itgb2 + Itgal
  F11r --- Jam2; Jam3
  Jam3 --- Jam2; Jam3
  Jam2 --- Jam2; Jam3
  Esam --- Esam
  Cdh5 --- Cdh5
  Icam2 --- the complex of Itgb2 + Itgal; the complex of Itgb2 + Itgam
  the complex of Itgb2 + Itgam -> Icam1
  Jam3 --- the complex of Itgb2 + Itgam
  Cdh2 -> Cdh2
  L1cam --- Ncam1/Ncam2; L1cam
  Ncam1/Ncam2 --- Ncam1/Ncam2
  Cadm1 --- Cadm1
  Negr1 --- Negr1
  Nfasc --- the complex of Cntnap1 + Cntn1
  Cntn2 --- the complex of Cntnap2 + Cntn2
  Nectin1 -> Nectin1
  Cdh1 -> Cdh1
  RT1-Ha group (RT1-Ha, RT1-Da, RT1-Ba, RT1-Bb, RT1-Db2, RT1-DOa, RT1-Db1, RT1-DMb, RT1-DMa, RT1-DOb) -> Cd4
  Cd274 -> Pdcd1
  Cd40 --- Cd40lg
  Pvr -> Cd226; Tigit
  Nectin2 -> Cd226; Tigit
  Nectin3 -> Tigit
  Pecam1 --- Pecam1
  Cd99l3/Cd99 --- Cd99l3/Cd99
  the complex of Itga9 + Itgb1 -> Vcam1
  Vcam1 --- the complex of Itgb7 + Itga4
  Jam2 --- the complex of Itgb1 + Itga4
  the complex of Itgb1 + Itga4 -> Vcam1
  Lrrc4c -> Ntng1
  Lrrc4 -> Ntng2
  Lrrc4b -> Ptprf
  Mpz --- Mpz
  Mag --- Mag
  Cdh1 --- Cdh1
  Cdh2 --- Cdh2
  Pdcd1lg2 -> Pdcd1
  Alcam --- Cd6
  Cd40lg -> Cd40
  Cd28 -> Cd80
  Jam3 --- the complex of Itgb2 + Itgam
  Selp --- Selplg
  Selplg -> Selp; Sele
  Sele --- Glg1
  Glycam1 --- Sell
  Sell --- Madcam1
  Madcam1 --- the complex of Itgb7 + Itga4
  Cd34 --- Sell
  Nrxn3/Nrxn2/Nrxn1 -> Nlgn1/Nlgn2/Nlgn3
  Ptprs --- Slitrk1 group (Slitrk1, Slitrk2, Slitrk4, Slitrk5, Slitrk6)
  Ptprd --- Slitrk3
  Nectin2 --- Nectin3
  the complex of Itgb2 + Itgal -> Cd226; Icam1/Icam2
  Icam1/Icam2 -> the complex of Itgb2 + Itgal
  Icam1/Icam2 --- the complex of Itgb2 + Itgal
  Icam2 --- the complex of Itgb2 + Itgal
  Pecam1 -> Pecam1
  Cntn1 -> Nrcam
  Ncam1/Ncam2 -> Ncam1/Ncam2
  Cadm3 --- Cadm3
  Ptprm --- Ptprm
  Nfasc --- the complex of Cntnap1 + Cntn1
  Cdh3 --- Cdh3
  Ptprc --- Cd22
  Spn/Spnl1 --- Siglec1
  Icam1/Icam2 --- the complex of Itgb2 + Itgal
  Jaml --- Cxadr
  L1cam -> L1cam
  Cntn2 --- Cntn2; L1cam
  Cntn2 --- the complex of Cntnap2 + Cntn2
  Cdh4 -> Cdh4
  Cdh15 --- Cdh15

Genes
  Cldn25 (100360390): putative claudin-25 [K06087]
  Cldn34c4 (100361422): claudin 34C4 [K06087]
  H2-m10.6l (102546590): patr class I histocompatibility antigen, A-126 alpha chain-like [K06751]
  Cd99l3 (102552482): uncharacterized protein Cd99l3 [K06520]
  Vcan (114122): versican core protein isoform 1 precursor [K06793]
  Itga6 (114517): integrin alpha-6 precursor [K06485]
  Cdh4 (114588): cadherin-4 precursor [K06797]
  F11r (116479): junctional adhesion molecule A precursor [K06089]
  Nrxn3 (116508): neurexin-3 precursor [K07377]
  Nrxn2 (116595): neurexin-2-beta precursor [K07377]
  Nlgn1 (116647): neuroligin-1 precursor [K07378]
  Sdc3 (116673): syndecan-3 precursor [K16337]
  Nfasc (116690): neurofascin isoform 1 precursor [K06757]
  Cdh3 (116777): cadherin-3 precursor [K06796]
  Nlgn2 (117096): neuroligin-2 precursor [K07378]
  Cntn1 (117258): contactin-1 precursor [K06759]
  RT1-O1l1 (120093125): H-2 class I histocompatibility antigen, Q7 alpha chain-like [K06751]
  Cldn16 (155268): claudin-16 [K06087]
  Nlgn3 (171297): neuroligin-3 precursor [K07378]
  Cd40 (171369): tumor necrosis factor receptor superfamily member 5 precursor [K03160]
  Nectin1 (192183): nectin-1 precursor [K06081]
  Itgb1 (24511): integrin beta-1 precursor [K05719]
  Mpz (24564): myelin protein P0 isoform MPZ precursor [K06770]
  Ncam1 (24586): neural cell adhesion molecule 1 precursor [K06491]
  Ptprc (24699): receptor-type tyrosine-protein phosphatase C isoform 4 precursor [K06478; EC 3.1.3.48]
  RT1-M3-1 (24747): RT1 class Ib, locus M3-1 precursor [K06751]
  RT1-N3 (24750): RT1 class Ib, locus N3 [K06751]
  RT1-O1 (24751): RT1 class Ib, locus O1 [K06751]
  Sdc4 (24771): syndecan-4 precursor [K16338]
  Spn (24796): leukosialin precursor [K06477]
  Cd8a (24930): T-cell surface glycoprotein CD8 alpha chain precursor [K06458]
  Cd8b (24931): T-cell surface glycoprotein CD8 beta chain precursor [K06459]
  Cd4 (24932): T-cell surface glycoprotein CD4 precursor [K06454]
  RT1-A1 (24973): RT1 class Ia, locus A1 precursor [K06751]
  RT1-A2 (24974): RT1 class Ia, locus A2 precursor [K06751]
  RT1-Db2 (24981): RT1 class II, locus Db2 precursor [K06752]
  RT1-DOa (24984): RT1 class II, locus DOa precursor [K06752]
  RT1-Ha (24986): RT1 class II, locus Ha precursor [K06752]
  RT1-M2 (24988): RT1 class Ib, locus M2 precursor [K06751]
  Itgam (25021): integrin alpha-M precursor [K06461]
  Pvr (25066): PVR cell adhesion molecule precursor [K06539]
  Sdc1 (25216): syndecan-1 precursor [K06257]
  Glycam1 (25258): glycosylation-dependent cell adhesion molecule 1 precursor [K06815]
  Cntn2 (25356): contactin-2 precursor [K06760]
  Vcam1 (25361): vascular cell adhesion protein 1 precursor [K06527]
  Cd80 (25408): T-lymphocyte activation antigen CD80 [K05412]
  Icam1 (25464): intercellular adhesion molecule 1 precursor [K06490]
  Ptprs (25529): receptor-type tyrosine-protein phosphatase S precursor [K06778; EC 3.1.3.48]
  Sele (25544): E-selectin precursor [K06494]
  Sdc2 (25615): syndecan-2 precursor [K16336]
  Selp (25651): P-selectin precursor [K06496]
  Cd28 (25660): T-cell-specific surface glycoprotein CD28 precursor [K06470]
  Itgb7 (25713): integrin beta-7 precursor [K06590]
  Cd6 (25752): T-cell differentiation antigen CD6 precursor [K06456]
  Cldn6 (287098): claudin-6 precursor [K06087]
  Cldn9 (287099): claudin-9 [K06087]
  Nectin3 (288124): nectin-3 isoform 2 [K06592]
  Ncam2 (288280): neural cell adhesion molecule 2 precursor [K06491]
  Spnl1 (288521): sialophorin like 1 precursor [K06477]
  Slitrk6 (290467): SLIT and NTRK-like protein 6 precursor [K25837]
  Cldn10 (290485): claudin-10 [K06087]
  Cldn23 (290789): claudin-23 [K06087]
  Sell (29259): L-selectin precursor [K06495]
  Mag (29409): myelin-associated glycoprotein precursor [K06771]
  RT1-M1-4 (294213): RT1 class I, locus M1, gene 4 precursor [K06751]
  RT1-S3 (294228): RT1 class Ib, locus S3 precursor [K06751]
  RT1-Da (294269): RT1 class II, locus Da precursor [K06752]
  RT1-Db1 (294270): rano class II histocompatibility antigen, D-1 beta chain precursor [K06752]
  RT1-DMb (294273): RT1 class II, DM beta precursor [K06752]
  RT1-DMa (294274): RT1 class II, DM alpha precursor [K06752]
  Glg1 (29476): Golgi apparatus protein 1 precursor [K06816]
  Vtcn1 (295322): V-set domain-containing T-cell activation inhibitor 1 precursor [K06747]
  Ntng1 (295382): netrin-G1 precursor [K07522]
  Pecam1 (29583): platelet endothelial cell adhesion molecule precursor [K06471]
  Ptprm (29616): receptor-type tyrosine-protein phosphatase mu precursor [K05693; EC 3.1.3.48]
  Itgav (296456): integrin alpha-V isoform X1 [K06487]
  Cldn19 (298487): claudin-19 [K06087]
  Esam (300519): endothelial cell-selective adhesion molecule precursor [K06787]
  Cldn2 (300920): claudin-2 [K06087]
  Pdcd1 (301626): programmed cell death protein 1 precursor [K06744]
  Slitrk4 (302473): SLIT and NTRK-like protein 4 precursor [K25835]
  Igsf11 (303926): immunoglobulin superfamily member 11 precursor [K06791]
  Cldn14 (304073): claudin-14 [K06087]
  Cldn8 (304124): claudin-8 [K06087]
  Cldn17 (304125): claudin-17 [K06087]
  Cldn15 (304388): claudin-15 [K06087]
  Cldn4 (304407): claudin-4 [K06087]
  Cd34 (305081): hematopoietic progenitor cell antigen CD34 isoform 1 precursor [K06474]
  Slitrk1 (306147): SLIT and NTRK-like protein 1 precursor [K25832]
  Slitrk5 (306152): SLIT and NTRK-like protein 5 [K25836]
  Cldn22 (306454): claudin-22 [K06087]
  Cd226 (307199): CD226 antigen precursor [K06567]
  Cdh5 (307618): cadherin-5 [K06533]
  Nectin2 (308417): nectin-2 precursor [K06531]
  Cd22 (308501): B-cell receptor CD22 precursor [K06467]
  Lrrc4b (308571): leucine-rich repeat-containing protein 4B precursor [K16360]
  Itgal (308995): integrin alpha-L precursor [K05718]
  Pdcd1lg2 (309304): programmed cell death 1 ligand 2 precursor [K06708]
  Slitrk2 (309349): SLIT and NTRK-like protein 2 precursor [K25833]
  RT1-M4 (309584): RT1 class Ib, locus M4 precursor [K06751]
  RT1-CE12 (309600): RT1 class I, locus CE12 precursor [K06751]
  RT1-CE1 (309603): RT1 class I, locus CE1 precursor [K06751]
  RT1-CE5 (309607): RT1 class I, locus CE5 isoform 1 precursor [K06751]
  RT1-Ba (309621): rano class II histocompatibility antigen, B alpha chain precursor [K06752]
  RT1-Bb (309622): rano class II histocompatibility antigen, B-1 beta chain precursor [K06752]
  RT1-A3 (309627): RT1 class I, locus A3 precursor [K06751]
  Itgb2 (309684): integrin beta-2 precursor [K06464]
  Slitrk3 (310519): SLIT and NTRK-like protein 3 precursor [K25834]
  Itga4 (311144): integrin alpha-4 [K06483]
  Lrrc4c (311236): leucine-rich repeat-containing protein 4C precursor [K07523]
  Siglec1 (311426): sialoadhesin precursor [K06548]
  Ntng2 (311836): netrin-G2 precursor [K16359]
  Ptprd (313278): receptor-type tyrosine-protein phosphatase delta isoform X14 [K06777; EC 3.1.3.48]
  Jam3 (315509): junctional adhesion molecule C precursor [K06785]
  Jaml (315610): junctional adhesion molecule-like [K28137]
  Cd276 (315716): CD276 antigen precursor [K06746]
  Cldn18 (315953): claudin-18 precursor [K06087]
  RT1-N2 (360323): RT1 class Ib, locus N2 precursor [K06751]
  Ptprf (360406): receptor-type tyrosine-protein phosphatase F precursor [K05695; EC 3.1.3.48]
  Icam2 (360647): intercellular adhesion molecule 2 precursor [K06523]
  Cadm3 (360882): cell adhesion molecule 3 isoform 2 precursor [K06780]
  Cdh15 (361432): cadherin-15 precursor [K06809]
  RT1-T24-1 (361787): RT1 class I, locus T24, gene 1 isoform 1 [K06751]
  Itgb8 (362800): integrin beta-8 [K06591]
  Cadm1 (363058): cell adhesion molecule 1 precursor [K06781]
  Tigit (363784): T-cell immunoreceptor with Ig and ITIM domains [K16350]
  Selplg (363930): P-selectin glycoprotein ligand 1 precursor [K06544]
  Itga8 (364786): integrin alpha-8 [K06584]
  RT1-M6-2 (365527): RT1 class I, locus M6, gene 2 precursor [K06751]
  RT1-DOb (365542): RT1 class II, DO beta isoform 1 [K06752]
  RT1-CE7 (368153): RT1 class I, locus CE7 precursor [K06751]
  RT1-T18 (406194): RT1 class Ib, locus T18 precursor [K06751]
  RT1-CE2 (414779): RT1 class I, locus CE2 precursor [K06751]
  RT1-CE4 (414783): RT1 class I, locus CE4 precursor [K06751]
  RT1-T24-4 (414784): RT1 class I, locus T24, gene 4 [K06751]
  RT1-M6-1 (414785): RT1 class I, locus M6, gene 1 precursor [K06751]
  RT1-M1-2 (414786): RT1 class I, locus M1, gene 2 precursor [K06751]
  RT1-T24-3 (414788): RT1 class I, locus T24, gene 3 [K06751]
  RT1-CE15 (414789): RT1 class I, locus CE15 precursor [K06751]
  RT1-CE13 (414790): RT1 class I, locus CE13 precursor [K06751]
  RT1-CE11 (414791): RT1 class I, locus CE11 precursor [K06751]
  RT1-CE10 (414792): RT1 class I, locus CE10 precursor [K06751]
  RT1-CE3 (414793): RT1 class I, locus CE3 precursor [K06751]
  RT1-CE16 (414819): RT1 class I, locus CE16 precursor [K06751]
  Cd2 (497761): T-cell surface antigen CD2 precursor [K06449]
  Nrcam (497815): neuronal cell adhesion molecule precursor [K06756]
  Cd274 (499342): programmed cell death 1 ligand 1 precursor [K06745]
  RT1-M5 (499400): RT1 class Ib, locus M5 isoform 2 precursor [K06751]
  H2-q7-ps1 (499402): LOW QUALITY PROTEIN: H-2 class I histocompatibility antigen, Q7 alpha chain-like [K06751]
  Icoslg (499415): ICOS ligand isoform X1 [K06710]
  Cldn12 (500000): claudin-12 [K06087]
  Cntnap2 (500105): contactin-associated protein-like 2 isoform X1 [K07380]
  Cldn24 (502083): putative claudin-24 [K06087]
  L1cam (50687): neural cell adhesion molecule L1 precursor [K06550]
  Madcam1 (54266): mucosal addressin cell adhesion molecule 1 precursor [K06779]
  Cd86 (56822): T-lymphocyte activation antigen CD86 precursor [K05413]
  Negr1 (59318): neuronal growth regulator 1 precursor [K06775]
  Nrxn1 (60391): neurexin-1 precursor [K07377]
  Jam2 (619374): junctional adhesion molecule B precursor [K06735]
  Ctla4 (63835): cytotoxic T-lymphocyte protein 4 precursor [K06538]
  Lrrc4 (641521): leucine-rich repeat-containing protein 4 precursor [K16351]
  Icos (64545): inducible T-cell costimulator precursor [K06713]
  Cldn1 (65129): claudin-1 [K06087]
  Cldn3 (65130): claudin-3 [K06087]
  Cldn5 (65131): claudin-5 [K06087]
  Cldn7 (65132): claudin-7 precursor [K06087]
  Cd99 (652929): CD99 antigen precursor [K06520]
  Cldn20 (680178): claudin-20 precursor [K06087]
  Cldn34d (680370): claudin 34D [K06087]
  Cldn34e (680489): uncharacterized protein LOC680489 [K06087]
  RT1-M1-5 (680842): RT1 class I, M1, gene 5 precursor [K06751]
  Itga9 (685004): integrin alpha-9 isoform X1 [K06585]
  Vsir (690899): V-type immunoglobulin domain-containing suppressor of T-cell activation isoform 1 [K23268]
  Alcam (79559): CD166 antigen precursor [K06547]
  Neo1 (81735): neogenin isoform X1 [K06766]
  Ocln (83497): occludin [K06088]
  Cdh2 (83501): cadherin-2 precursor [K06736]
  Cdh1 (83502): cadherin-1 precursor [K05689]
  Cntnap1 (84008): contactin-associated protein 1 precursor [K07379]
  Cd40lg (84349): CD40 ligand [K03161]
  Cldn11 (84588): claudin-11 [K06087]
  Cxadr (89843): coxsackievirus and adenovirus receptor homolog precursor [K06788]

Related pathways
  Adherens junction; Tight junction; Complement and coagulation cascades; T cell receptor signaling pathway; Leukocyte transendothelial migration

References
  Barclay AN. Membrane proteins with immunoglobulin-like domains--a master superfamily of interaction molecules. Semin Immunol 15:215-23 (2003) doi:10.1016/S1044-5323(03)00047-2
  Sharpe AH and Freeman GJ. The B7-CD28 superfamily. Nat Rev Immunol 2:116-26 (2002) doi:10.1038/nri727
  Grewal IS and Flavell RA. CD40 and CD154 in cell-mediated immunity. Annu Rev Immunol 16:111-35 (1998) PMID:9597126
  Dardalhon V et al. CD226 is specifically expressed on the surface of Th1 cells and regulates their expansion and effector functions. J Immunol 175:1558-65 (2005) doi:10.4049/jimmunol.175.3.1558
  Montoya MC et al. Cell adhesion and polarity during immune interactions. Immunol Rev 186:68-82 (2002) doi:10.1034/j.1600-065X.2002.18607.x
  Dejana E. Endothelial cell-cell junctions: happy together. Nat Rev Mol Cell Biol 5:261-70 (2004) doi:10.1038/nrm1357
  Bazzoni G. The JAM family of junctional adhesion molecules. Curr Opin Cell Biol 15:525-30 (2003) doi:10.1016/S0955-0674(03)00104-2
  Becker BF et al. Endothelial function and hemostasis. Z Kardiol 89:160-7 (2000) doi:10.1007/PL00007320
  Elangbam CS et al. Cell adhesion molecules--update. Vet Pathol 34:61-73 (1997) PMID:9150551
  Muller WA. Leukocyte-endothelial-cell interactions in leukocyte transmigration and the inflammatory response. Trends Immunol 24:327-34 (2003) doi:10.1016/S1471-4906(03)00117-0
  Yamagata M et al. Synaptic adhesion molecules. Curr Opin Cell Biol 15:621-32 (2003) doi:10.1016/S0955-0674(03)00107-8
  Ethell IM and Pasquale EB. Molecular mechanisms of dendritic spine development and remodeling. Prog Neurobiol 75:161-205 (2005) doi:10.1016/j.pneurobio.2005.02.003
  Benson DL et al. Making memories stick: cell-adhesion molecules in synaptic plasticity. Trends Cell Biol 10:473-82 (2000) doi:10.1016/S0962-8924(00)01838-9
  Rosdahl JA et al. Protein kinase C delta (PKCdelta) is required for protein tyrosine phosphatase mu (PTPmu)-dependent neurite outgrowth. Mol Cell Neurosci 19:292-306 (2002) doi:10.1006/mcne.2001.1071
  Dunican DJ and Doherty P. The generation of localized calcium rises mediated by cell adhesion molecules and their role in neuronal growth cone motility. Mol Cell Biol Res Commun 3:255-63 (2000) doi:10.1006/mcbr.2000.0225
  Girault JA and Peles E. Development of nodes of Ranvier. Curr Opin Neurobiol 12:476-85 (2002) doi:10.1016/S0959-4388(02)00370-7
  Arroyo EJ and Scherer SS. On the molecular architecture of myelinated fibers. Histochem Cell Biol 113:1-18 (2000) doi:10.1007/s004180050001
  Salzer JL. Polarized domains of myelinated axons. Neuron 40:297-318 (2003) doi:10.1016/S0896-6273(03)00628-7
  Irie K et al. Roles and modes of action of nectins in cell-cell adhesion. Semin Cell Dev Biol 15:643-56 (2004) doi:10.1016/j.semcdb.2004.09.002
  Nakanishi H and Takai Y. Roles of nectins in cell adhesion, migration and polarization. Biol Chem 385:885-92 (2004) doi:10.1515/BC.2004.116
  Siu MK and Cheng CY. Extracellular matrix: recent advances on its role in junction dynamics in the seminiferous epithelium during spermatogenesis. Biol Reprod 71:375-91 (2004) doi:10.1095/biolreprod.104.028225
  Lee NP and Cheng CY. Adaptors, junction dynamics, and spermatogenesis. Biol Reprod 71:392-404 (2004) doi:10.1095/biolreprod.104.027268
  Inagaki M et al. Roles of cell-adhesion molecules nectin 1 and nectin 3 in ciliary body development. Development 132:1525-37 (2005) doi:10.1242/dev.01697
  Marthiens V et al. Cadherin-based cell adhesion in neuromuscular development. Biol Cell 94:315-26 (2002) doi:10.1016/S0248-4900(02)00005-9
  Krauss RS et al. Close encounters: regulation of vertebrate skeletal myogenesis by cell-cell contact. J Cell Sci 118:2355-62 (2005) doi:10.1242/jcs.02397
